# RNA biosynthesis > organelle machinery > RNA polymerase activities

Organism: Arabidopsis thaliana
Source: MapMan bin assignment (PLAZA 5.0)

RNA biosynthesis > organelle machinery > RNA polymerase activities > nuclear-encoded organellar RNA polymerase (NEP) (3):
AT5G15700 MGP3 SCA3

RNA biosynthesis > organelle machinery > RNA polymerase activities > plastid-encoded RNA polymerase (PEP) complex (30):
rpoA, PTAC16, OSB4, PTAC5, PRIN2, PTAC17, PTAC9, OSB3, PTAC15, PTAC14, PTAC2, FLN2, PTAC6, AT5G48470, FSD2, PTAC12, FSD3, AT2G32650, PDE312, AT1G15730, rpoC1, TRX z, PTAC13, rpoB, MURE,
rpoC2, PTAC3, PTAC7, FLN1, PTAC18

Identifier: 15.6.1
Parent bin: RNA biosynthesis > organelle machinery
Child terms with annotated genes: RNA biosynthesis > organelle machinery > RNA polymerase activities > nuclear-encoded organellar RNA polymerase (NEP) (3); RNA biosynthesis > organelle machinery > RNA polymerase activities > plastid-encoded RNA polymerase (PEP) complex (30)
